UDP-alpha-D-glucuronate biosynthesis in Alligator sinensis

Class: Nucleotide-sugar biosynthesis. Proteins placed by automatic annotation (unreviewed entries).

Sub-pathway: UDP-alpha-D-glucuronate from UDP-alpha-D-glucose
Step 1 of 1: UDP-glucose 6-dehydrogenase (EC 1.1.1.22). Genes: UGDH (A0A1U8DCG8)
  UDP-alpha-D-glucose + 2 NAD(+) + H2O = UDP-alpha-D-glucuronate + 2 NADH + 3 H(+) [RHEA:23596]
